Organism: Thamnophis sirtalis. Proteins placed by automatic annotation (unreviewed entries).

Sub-pathway: acetoacetate from (S)-3-hydroxy-3-methylglutaryl-CoA
Step 1 of 1: hydroxymethylglutaryl-CoA lyase (EC 4.1.3.4). Genes: HMGCL (A0A6I9XPI0)
  (3S)-3-hydroxy-3-methylglutaryl-CoA = acetoacetate + acetyl-CoA [RHEA:24404]

Pathway: (S)-3-hydroxy-3-methylglutaryl-CoA degradation (metabolic intermediate metabolism) in Thamnophis sirtalis.
